Carbapenem biosynthesis - Herbaspirillum sp. meg3
KEGG pathway hee00332
Organism: Herbaspirillum sp. meg3 (Prokaryotes > Bacteria > Betaproteobacteria > Herbaspirillum)
Genes are placed on KEGG's reference pathway by orthology. The organism may not use every step.
Class: Metabolism > Biosynthesis of other secondary metabolites

Reactions
* L-Glutamate => L-Glutamyl 5-phosphate. ATP + L-Glutamate <=> ADP + L-Glutamyl 5-phosphate (R00239, EC 2.7.2.11). Catalysed by glutamate 5-kinase: hmeg3_21870.
* L-Glutamyl 5-phosphate => L-Glutamate 5-semialdehyde. L-Glutamate 5-semialdehyde + Orthophosphate + NADP+ <=> L-Glutamyl 5-phosphate + NADPH + H+ (R03313, EC 1.2.1.41). Catalysed by glutamate-5-semialdehyde dehydrogenase: hmeg3_20495.
